Organism: Cryobacterium lactosi. Proteins placed by automatic annotation (unreviewed entries).

Member: pyridoxal 5'-phosphate synthase (glutamine hydrolyzing) (EC 4.3.3.6). Genes: pdxS (E3T61_02960, A0A4R9BXZ4)
  aldehydo-D-ribose 5-phosphate + D-glyceraldehyde 3-phosphate + L-glutamine = pyridoxal 5'-phosphate + L-glutamate + phosphate + 3 H2O + H(+) [RHEA:31507]
Member: pyridoxal 5'-phosphate synthase (glutamine hydrolyzing) (EC 4.3.3.6); glutaminase (EC 3.5.1.2). Genes: pdxT (E3T61_02955, A0A4R9BZ20)
  aldehydo-D-ribose 5-phosphate + D-glyceraldehyde 3-phosphate + L-glutamine = pyridoxal 5'-phosphate + L-glutamate + phosphate + 3 H2O + H(+) [RHEA:31507]
  L-glutamine + H2O = L-glutamate + NH4(+) [RHEA:15889]

Pathway: pyridoxal 5'-phosphate biosynthesis (cofactor biosynthesis) in Cryobacterium lactosi.
